One carbon pool by folate - Flavobacterium album
KEGG pathway falb00670
Organism: Flavobacterium album (Prokaryotes > Bacteria > Bacteroidota > Flavobacterium)
Projected from a reference pathway through KEGG orthologs, so not all of it need apply to this organism.
Class: Metabolism > Metabolism of cofactors and vitamins

C1-unit interconversion, prokaryotes (module M00140, partly present):
1) Tetrahydrofolate <=> 5,10-Methylenetetrahydrofolate. 5,10-Methylenetetrahydrofolate + Glycine + H2O <=> Tetrahydrofolate + L-Serine (R00945, EC 2.1.2.1). Catalysed by glycine hydroxymethyltransferase: glyA (HYN59_12975).
2) 5,10-Methylenetetrahydrofolate <=> 5,10-Methenyltetrahydrofolate. 5,10-Methylenetetrahydrofolate + NADP+ <=> 5,10-Methenyltetrahydrofolate + NADPH (R01220, EC 1.5.1.5). Catalysed by methylenetetrahydrofolate dehydrogenase (NADP+) / methenyltetrahydrofolate cyclohydrolase: HYN59_00330.
3) 5,10-Methenyltetrahydrofolate <=> 10-Formyltetrahydrofolate. 5,10-Methenyltetrahydrofolate + H2O <=> 10-Formyltetrahydrofolate + H+ (R01655, EC 3.5.4.9). Catalysed by methylenetetrahydrofolate dehydrogenase (NADP+) / methenyltetrahydrofolate cyclohydrolase: HYN59_00330.
4) 10-Formyltetrahydrofolate <=> Tetrahydrofolate. Reaction R00943. No gene is listed for this step.

Further reactions:
  5-Methyltetrahydrofolate <=> Tetrahydrofolate. 5-Methyltetrahydrofolate + L-Homocysteine <=> Tetrahydrofolate + L-Methionine (R00946, EC 2.1.1.13). Catalysed by 5-methyltetrahydrofolate--homocysteine methyltransferase: HYN59_07635, metH (HYN59_07640).
  Tetrahydrofolate <=> 5,10-Methylenetetrahydrofolate. [Protein]-S8-aminomethyldihydrolipoyllysine + Tetrahydrofolate <=> Dihydrolipoylprotein + 5,10-Methylenetetrahydrofolate + Ammonia (R04125, EC 2.1.2.10). Catalysed by glycine cleavage system T protein (aminomethyltransferase): gcvT (HYN59_10160).
  5,10-Methylenetetrahydrofolate <=> Dihydrofolate. dUMP + 5,10-Methylenetetrahydrofolate <=> Dihydrofolate + dTMP (R02101, EC 2.1.1.45). Catalysed by thymidylate synthase: HYN59_07535.
  Dihydrofolate <=> Tetrahydrofolate. Tetrahydrofolate + NAD+ <=> Dihydrofolate + NADH + H+ (R00936, EC 1.5.1.3). Catalysed by dihydrofolate reductase: HYN59_07520.
  Dihydrofolate <=> Tetrahydrofolate. Tetrahydrofolate + NADP+ <=> Dihydrofolate + NADPH + H+ (R00939, EC 1.5.1.3). Catalysed by dihydrofolate reductase: HYN59_07520.
  5,10-Methylenetetrahydrofolate => 5-Methyltetrahydrofolate. 5-Methyltetrahydrofolate + NAD+ <=> 5,10-Methylenetetrahydrofolate + NADH + H+ (R07168, EC 1.5.1.54). Catalysed by methylenetetrahydrofolate reductase (NADH): metF (HYN59_07645).
  5,10-Methenyltetrahydrofolate => Folinic acid. Folinic acid <=> 5,10-Methenyltetrahydrofolate + H2O (R02300, EC 2.1.2.10). Catalysed by glycine cleavage system T protein (aminomethyltransferase): gcvT.
  Folinic acid => 5,10-Methenyltetrahydrofolate. ATP + Folinic acid + H+ <=> ADP + Orthophosphate + 5,10-Methenyltetrahydrofolate (R02301, EC 6.3.3.2). Catalysed by 5-formyltetrahydrofolate cyclo-ligase: HYN59_03860.
  5,10-Methenyltetrahydrofolate => Tetrahydrofolate. 5'-Phosphoribosylglycinamide + 5,10-Methenyltetrahydrofolate + H2O <=> 5'-Phosphoribosyl-N-formylglycinamide + Tetrahydrofolate (R04326, EC 2.1.2.2). Catalysed by phosphoribosylglycinamide formyltransferase 1: HYN59_03715.
  10-Formyltetrahydrofolate => Tetrahydrofolate. L-Methionyl-tRNA + 10-Formyltetrahydrofolate <=> Tetrahydrofolate + N-Formylmethionyl-tRNA (R03940, EC 2.1.2.9). Catalysed by methionyl-tRNA formyltransferase: HYN59_00540.
  10-Formyltetrahydrofolate <=> Tetrahydrofolate. 10-Formyltetrahydrofolate + 5'-Phosphoribosylglycinamide <=> Tetrahydrofolate + 5'-Phosphoribosyl-N-formylglycinamide (R04325, EC 2.1.2.2). Catalysed by phosphoribosylglycinamide formyltransferase 1: HYN59_03715.
  10-Formyltetrahydrofolate <=> Tetrahydrofolate. 10-Formyltetrahydrofolate + 1-(5'-Phosphoribosyl)-5-amino-4-imidazolecarboxamide <=> Tetrahydrofolate + 1-(5'-Phosphoribosyl)-5-formamido-4-imidazolecarboxamide (R04560, EC 2.1.2.3). Catalysed by phosphoribosylaminoimidazolecarboxamide formyltransferase / IMP cyclohydrolase: HYN59_07445.
  Folate => Tetrahydrofolate. Tetrahydrofolate + 2 NAD+ <=> Folate + 2 NADH + 2 H+ (R00937, EC 1.5.1.3). Catalysed by dihydrofolate reductase: HYN59_07520.
  Folate => Tetrahydrofolate. Tetrahydrofolate + 2 NADP+ <=> Folate + 2 NADPH + 2 H+ (R00940, EC 1.5.1.3). Catalysed by dihydrofolate reductase: HYN59_07520.
  Folate <=> Dihydrofolate. Dihydrofolate + NAD+ <=> Folate + NADH + H+ (R02235, EC 1.5.1.3). Catalysed by dihydrofolate reductase: HYN59_07520.
  Folate <=> Dihydrofolate. Dihydrofolate + NADP+ <=> Folate + NADPH + H+ (R02236, EC 1.5.1.3). Catalysed by dihydrofolate reductase: HYN59_07520.

Modules complete in this genome:
  Cysteine biosynthesis, homocysteine + serine => cysteine (M00338)
  Glycine cleavage system (M00621)
